Pseudomonas sp. CP4

Carbohydrate-active enzymes of this genome, by CAZy family (locus or protein name [GenBank protein]).
Taxonomy ID: 3388844
Lineage: cellular organisms; Bacteria; Pseudomonadati; Pseudomonadota; Gammaproteobacteria; Pseudomonadales; Pseudomonadaceae; Pseudomonas; unclassified Pseudomonas
Glycoside Hydrolases (GH) in 35 proteins; GlycosylTransferases (GT) in 52 proteins; Polysaccharide Lyases (PL) in 3 proteins; Carbohydrate Esterases (CE) in 4 proteins; Auxiliary Activitys (AA) in 1 proteins; Carbohydrate-Binding Modules (CBM) in 8 proteins

GH1 (1): ACMYUN_01940 [XOK67976.1]
GH3 (2): ACMYUN_23935 (NagZ) [XOK67026.1]; ACMYUN_08090 (BglX) [XOK69132.1]
GH13 (6): ACMYUN_20250 (TreC) [XOK66340.1]; ACMYUN_01545 (TreS) [XOK67903.1]; ACMYUN_01550 [XOK67904.1]; ACMYUN_01490 [XOK67892.1]; ACMYUN_07705 [XOK69058.1]; ACMYUN_07700 [XOK69057.1]
GH15 (1): ACMYUN_05180 [XOK68575.1]
GH16 (1): ACMYUN_01930 [XOK67974.1]
GH17 (1): ACMYUN_06655 [XOK68853.1]
GH17+GT2 (1): ACMYUN_09180 [XOK69342.1]
GH19 (2): ACMYUN_05875 [XOK68708.1]; ACMYUN_08760 [XOK69261.1]
GH23 (4): ACMYUN_23870 [XOK67013.1]; ACMYUN_04495 [XOK68451.1]; ACMYUN_09640 (MltF) [XOK69430.1]; ACMYUN_23225 [XOK66893.1]
GH23+CBM50+CBM50 (1): ACMYUN_25450 [XOK67316.1]
GH24 (1): ACMYUN_13135 [XOK70092.1]
GH50 (1): ACMYUN_08475 [XOK69208.1]
GH73 (1): ACMYUN_07120 (FlgJ) [XOK68946.1]
GH77 (1): ACMYUN_01485 (MalQ) [XOK67891.1]
GH102 (1): ACMYUN_16855 [XOK65709.1]
GH103 (2): ACMYUN_18405 [XOK65999.1]; ACMYUN_18370 (MltB) [XOK65993.1]
GH186 (2): ACMYUN_12715 [XOK70011.1]; ACMYUN_09460 [XOK69395.1]
GHnc (2): ACMYUN_00180 [XOK67646.1]; ACMYUN_24060 [XOK67051.1]
GT2 (11): ACMYUN_07065 [XOK68935.1]; ACMYUN_01915 [XOK67971.1]; ACMYUN_23110 [XOK66871.1]; ACMYUN_01520 [XOK67898.1]; ACMYUN_04275 [XOK68407.1]; ACMYUN_12710 (MdoH) [XOK70010.1]; ACMYUN_13860 (PgaC) [XOK65145.1]; ACMYUN_12195 [XOK69915.1]; ACMYUN_12410 [XOK69954.1]; ACMYUN_09850 (Alg8) [XOK69472.1]; ACMYUN_04280 [XOK68408.1]
GT2+GT2+GT4 (1): ACMYUN_07105 [XOK68943.1]
GT4 (18): ACMYUN_12230 [XOK69922.1]; ACMYUN_01905 [XOK67969.1]; ACMYUN_14925 [XOK65341.1]; ACMYUN_23025 [XOK66854.1]; ACMYUN_01900 [XOK67968.1]; ACMYUN_04265 [XOK68405.1]; ACMYUN_21165 [XOK70233.1]; ACMYUN_07915 [XOK69098.1]; ACMYUN_14915 [XOK65339.1]; ACMYUN_23080 [XOK66865.1]; ACMYUN_01950 [XOK67978.1]; ACMYUN_23040 [XOK66857.1]; ACMYUN_23035 [XOK66856.1]; ACMYUN_10175 [XOK69536.1]; ACMYUN_23030 [XOK66855.1]; ACMYUN_24075 [XOK67054.1]; ACMYUN_14920 [XOK65340.1]; ACMYUN_23085 [XOK66866.1]
GT5 (1): ACMYUN_01475 (GlgA) [XOK67889.1]
GT9 (2): ACMYUN_12235 (WaaC) [XOK69923.1]; ACMYUN_12240 (WaaF) [XOK69924.1]
GT19 (1): ACMYUN_09065 (LpxB) [XOK69320.1]
GT26 (1): ACMYUN_01895 [XOK67967.1]
GT28 (1): ACMYUN_19845 (MurG) [XOK66262.1]
GT30 (1): ACMYUN_12120 (WaaA) [XOK69900.1]
GT35 (1): ACMYUN_12825 [XOK70032.1]
GT44 (1): ACMYUN_11510 [XOK69782.1]
GT51 (3): ACMYUN_12550 [XOK70180.1]; ACMYUN_16575 (MtgA) [XOK65653.1]; ACMYUN_19215 (MrcB) [XOK66153.1]
GT104 (1): ACMYUN_23325 (EarP) [XOK66913.1]
GT119 (2): ACMYUN_19840 (FtsW) [XOK66261.1]; ACMYUN_18365 (RodA) [XOK70216.1]
GT121 (1): ACMYUN_04270 [XOK68406.1]
GTnc (4): ACMYUN_07040 (PseG) [XOK68930.1]; ACMYUN_23020 [XOK66853.1]; ACMYUN_12160 [XOK69908.1]; ACMYUN_00230 [XOK67656.1]
PL5 (1): ACMYUN_09880 [XOK69478.1]
PL7 (2): ACMYUN_02005 [XOK67989.1]; ACMYUN_16925 [XOK65723.1]
CE4 (1): ACMYUN_06135 (PuuE) [XOK68757.1]
CE4+GH153 (1): ACMYUN_13865 (PgaB) [XOK65146.1]
CE9 (1): ACMYUN_09600 (NagA) [XOK69422.1]
CE11 (1): ACMYUN_19875 (LpxC) [XOK66268.1]
AA10 (1): ACMYUN_03780 [XOK68316.1]
CBM48+GH13 (3): ACMYUN_01480 (TreZ) [XOK67890.1]; ACMYUN_01500 (GlgX) [XOK67894.1]; ACMYUN_01540 (GlgB) [XOK67902.1]
CBM50 (4): ACMYUN_13380 (LysM) [XOK65055.1]; ACMYUN_08980 [XOK69305.1]; ACMYUN_11950 [XOK70177.1]; ACMYUN_14575 [XOK65277.1]